Organism: Mesorhizobium prunaredense. Proteins placed by automatic annotation (unreviewed entries).

Member: glucose-1-phosphate adenylyltransferase (EC 2.7.7.27). Genes: glgC (BQ8794_50196, A0A1R3VDT5)
  alpha-D-glucose 1-phosphate + ATP + H(+) = ADP-alpha-D-glucose + diphosphate [RHEA:12120]
Member: starch synthase (EC 2.4.1.21). Genes: glgA (BQ8794_50195, A0A1R3VE34)
  [(1->4)-alpha-D-glucosyl](n) + ADP-alpha-D-glucose = [(1->4)-alpha-D-glucosyl](n+1) + ADP + H(+) [RHEA:18189]
Other members. Genes: glgB (BQ8794_50197, A0A1R3VDX0)

Pathway: glycogen biosynthesis (glycan biosynthesis) in Mesorhizobium prunaredense.
